Pathway: Arginine biosynthesis - Pedobacter gandavensis
KEGG pathway pgj00220
Organism: Pedobacter gandavensis (Prokaryotes > Bacteria > Bacteroidota > Pedobacter)
Genes are placed on KEGG's reference pathway by orthology. The organism may not use every step.
Class: Metabolism > Amino acid metabolism

Arginine biosynthesis, glutamate => acetylcitrulline => arginine (module M00845, partly present)
1) L-Glutamate => N-Acetyl-L-glutamate. Reaction R00259. No gene is listed for this step.
2) N-Acetyl-L-glutamate => N-Acetyl-L-glutamate 5-phosphate. ATP + N-Acetyl-L-glutamate <=> ADP + N-Acetyl-L-glutamate 5-phosphate (R02649, EC 2.7.2.8). Catalysed by acetylglutamate kinase: argB (QG516_14275).
3) N-Acetyl-L-glutamate 5-phosphate => N-Acetyl-L-glutamate 5-semialdehyde. N-Acetyl-L-glutamate 5-semialdehyde + Orthophosphate + NADP+ <=> N-Acetyl-L-glutamate 5-phosphate + NADPH + H+ (R03443, EC 1.2.1.38). Catalysed by N-acetyl-gamma-glutamyl-phosphate reductase: argC (QG516_14290).
4) N-Acetyl-L-glutamate 5-semialdehyde => N-Acetylornithine. N-Acetylornithine + 2-Oxoglutarate <=> N-Acetyl-L-glutamate 5-semialdehyde + L-Glutamate (R02283, EC 2.6.1.11). Catalysed by acetylornithine/N-succinyldiaminopimelate aminotransferase: QG516_14285.
5) N-Acetylornithine + Carbamoyl phosphate => N-Acetyl-L-citrulline. Reaction R07245. No gene is listed for this step.
6) N-Acetyl-L-citrulline => L-Citrulline. N-Acetyl-L-citrulline + H2O <=> Acetate + L-Citrulline (R09107, EC 3.5.1.16). Catalysed by acetylornithine deacetylase: QG516_14265, QG516_23405.
7) L-Citrulline + L-Aspartate => N-(L-Arginino)succinate. ATP + L-Citrulline + L-Aspartate <=> AMP + Diphosphate + N-(L-Arginino)succinate (R01954, EC 6.3.4.5). Catalysed by argininosuccinate synthase: argG (QG516_14295).
8) N-(L-Arginino)succinate => L-Arginine + Fumarate. N-(L-Arginino)succinate <=> Fumarate + L-Arginine (R01086, EC 4.3.2.1). Catalysed by argininosuccinate lyase: argH (QG516_14255).

Ornithine-ammonia cycle (module M00978, partly present)
1) Ammonia => L-Glutamine. ATP + L-Glutamate + Ammonia <=> ADP + Orthophosphate + L-Glutamine (R00253, EC 6.3.1.2). Catalysed by glutamine synthetase: QG516_08495, QG516_20670.
2) L-Glutamine => Carbamoyl phosphate. 2 ATP + L-Glutamine + HCO3- + H2O <=> 2 ADP + Orthophosphate + L-Glutamate + Carbamoyl phosphate (R00575, EC 6.3.5.5). Catalysed by carbamoyl-phosphate synthase large subunit: carB (QG516_15600); carbamoyl-phosphate synthase small subunit: carA (QG516_17895).
3) Carbamoyl phosphate => L-Citrulline. Reaction R01398. No gene is listed for this step.
4) L-Citrulline => N-(L-Arginino)succinate. Reaction R01954 (argG), as in step 7 of module M00845.
5) N-(L-Arginino)succinate => L-Arginine. Reaction R01086 (argH), as in step 8 of module M00845.
6) L-Arginine => CO2 + Ammonia. Reaction R13308. No gene is listed for this step.

Further reactions
- N-Acetylornithine => L-Ornithine. N-Acetylornithine + H2O <=> Acetate + L-Ornithine (R00669, EC 3.5.1.16). Catalysed by acetylornithine deacetylase: QG516_14265, QG516_23405.
- L-Arginine => L-Ornithine + Urea. L-Arginine + H2O <=> L-Ornithine + Urea (R00551, EC 3.5.3.1). Catalysed by arginase: QG516_24480.
- L-Glutamate <=> Ammonia. L-Glutamate + NAD+ + H2O <=> 2-Oxoglutarate + Ammonia + NADH + H+ (R00243, EC 1.4.1.3). Catalysed by glutamate dehydrogenase (NAD(P)+): QG516_09730.
- L-Glutamate <=> Ammonia. L-Glutamate + NADP+ + H2O <=> 2-Oxoglutarate + Ammonia + NADPH + H+ (R00248, EC 1.4.1.3, 1.4.1.4). Catalysed by glutamate dehydrogenase (NAD(P)+): QG516_09730; glutamate dehydrogenase (NADP+): gdhA (QG516_04530).
- L-Glutamine => Ammonia. L-Glutamine + H2O <=> L-Glutamate + Ammonia (R00256, EC 6.3.5.5). Catalysed by carbamoyl-phosphate synthase large subunit: carB; carbamoyl-phosphate synthase small subunit: carA.
- Urea => Ammonia + HCO3-. Urea + 2 H2O <=> HCO3- + 2 Ammonia (R13420, EC 3.5.1.5). Catalysed by urease subunit alpha: ureC (QG516_26015); urease subunit beta: ureB (QG516_26010); urease subunit gamma: ureA (QG516_26005).
- 2-Oxoglutarate => L-Glutamate. L-Aspartate + 2-Oxoglutarate <=> Oxaloacetate + L-Glutamate (R00355, EC 2.6.1.1). Catalysed by aspartate aminotransferase: QG516_04665, QG516_07305, QG516_14250, QG516_21030; aspartate aminotransferase: QG516_25970.
